Organism: Zymoseptoria tritici ST99CH_3D7. Proteins placed by automatic annotation (unreviewed entries).

Sub-pathway: dUMP from dCTP (dUTP route)
Step 2 of 2: dUTP diphosphatase (EC 3.6.1.23). Genes: ZT3D7_G6325 (A0A1X7RUQ9)
  dUTP + H2O = dUMP + diphosphate + H(+) [RHEA:10248]

Pathway: dUMP biosynthesis (pyrimidine metabolism) in Zymoseptoria tritici ST99CH_3D7.
